Organism: Desulfovibrio subterraneus. Proteins placed by automatic annotation (unreviewed entries).

Sub-pathway: deamido-NAD(+) from nicotinate D-ribonucleotide
Step 1 of 1: nicotinate-nucleotide adenylyltransferase (EC 2.7.7.18). Genes: nadD (DSM101010T_20120, A0A7J0BIV3)
  nicotinate beta-D-ribonucleotide + ATP + H(+) = deamido-NAD(+) + diphosphate [RHEA:22860]

Sub-pathway: NAD(+) from deamido-NAD(+) (L-Gln route)
Step 1 of 1: NAD(+) synthase (glutamine-hydrolyzing) (EC 6.3.5.1). Genes: nadE (DSM101010T_24880, A0A7J0BK03)
  deamido-NAD(+) + L-glutamine + ATP + H2O = L-glutamate + AMP + diphosphate + NAD(+) + H(+) [RHEA:24384]

Sub-pathway: iminoaspartate from L-aspartate (oxidase route)
Step 1 of 1: L-aspartate oxidase (EC 1.4.3.16). Genes: nadB (DSM101010T_24560, A0A7J0BLF4)
  L-aspartate + O2 = iminosuccinate + H2O2 [RHEA:25876]

Not placed at a step:
Other members. Genes: nadA (DSM101010T_24550, A0A7J0BK81), nadC (DSM101010T_24540, A0A7J0BKC2)

Pathway: NAD(+) biosynthesis (cofactor biosynthesis) in Desulfovibrio subterraneus.
